AGORA2 Fusobacterium massiliense DSM 103085: Pyruvate metabolism
Organism: Fusobacterium massiliense DSM 103085
16 reactions and 18 genes.

- Acetaldehyde + CoA + NAD+ <-> Acetyl-CoA + H+ + NADH in the cytosol. acetaldehyde dehydrogenase (acetylating) (EC 1.2.1.10), encoded by BQ2505_RS00565.
- Acetyl-CoA + Carboxybiotin-carboxyl-carrier protein -> Holocarboxylase (biotin covalent bound to Lys residue of apoC) + Malonyl-CoA in the cytosol. Acetyl-CoA:carbon-dioxide ligase (ADP-forming) (EC 6.4.1.2), encoded by BQ2505_RS02030 and BQ2505_RS02035.
- Acetyl-CoA + CO2 + Reduced ferredoxin <-> CoA + Oxidized ferredoxin + H+ + Pyruvate in the cytosol. Pyruvate-flavodoxin oxidoreductase (EC 1.2.7.-) (EC 1.2.7.1), encoded by BQ2505_RS00615 or BQ2505_RS05565.
- 2-Oxobutanoate + H+ + Pyruvate -> (S)-2-Aceto-2-hydroxybutanoate + CO2 in the cytosol. 2-aceto-2-hydroxybutanoate synthase (EC 2.2.1.6), encoded by BQ2505_RS04255 or BQ2505_RS04250.
- D-lactate + NAD+ <-> H+ + NADH + Pyruvate in the cytosol. D-Lactate Dehydrogenase (EC 1.1.1.28), encoded by BQ2505_RS04540 or BQ2505_RS07460.
- CoA + Pyruvate -> Acetyl-CoA + Formate in the cytosol. pyruvate formate lyase (EC 2.3.1.54), encoded by BQ2505_RS01690.
- Acetyl-CoA + phosphate <-> Acetyl phosphate + CoA in the cytosol. phosphotransacetylase (EC 2.3.1.8), encoded by BQ2505_RS05555.
- Acetate + ATP <-> Acetyl phosphate + ADP in the cytosol. acetate kinase (EC 2.7.2.1), encoded by BQ2505_RS05560.
- D-Glyceraldehyde + H+ + NADH <-> Glycerol + NAD+ in the cytosol. alcohol dehydrogenase (glycerol) (EC 1.1.1.1), no gene assigned.
- butanol + NAD+ <-> Butanal + H+ + NADH in the cytosol. alcohol dehydrogenase (butanol) (EC 1.1.1.-), encoded by BQ2505_RS03345.
- H+ + methylglyoxal + NADPH -> hydroxyacetone + NADP+ in the cytosol. Aldose Reductase (Methylglyoxal) (EC 1.1.1.-), encoded by BQ2505_RS03345.
- H2O + (S)-lactaldehyde + NAD+ -> 2 H+ + L-lactate + NADH in the cytosol. Lactaldehyde Dehydrogenase (EC 1.2.1.22), encoded by BQ2505_RS02460.
- D-lactate + Ubiquinone-8 -> Pyruvate + Ubiquinol-8 in the cytosol. D-lactate dehydrogenase (EC 1.1.2.4), encoded by BQ2505_RS04540 or BQ2505_RS07460.
- Reduced glutathione + methylglyoxal -> (R)-S-lactoylglutathionate(1-) in the cytosol. Lactoylglutathione Lyase (EC 4.4.1.5), encoded by BQ2505_RS05810.
- H+ + Oxaloacetate + phosphate <-> CO2 + H2O + Phosphoenolpyruvate in the cytosol. phosphoenolpyruvate carboxylase, reversible (EC 4.1.1.31), encoded by BQ2505_RS03475.
- glycerone + Phosphoenolpyruvate -> Dihydroxyacetone phosphate + Pyruvate in the cytosol. Dihydroxyacetone phosphotransferase (EC 2.7.1.121), encoded by BQ2505_RS01910 or BQ2505_RS01945.